Pathway: Glycolysis / Gluconeogenesis - Tichowtungia aerotolerans
KEGG pathway taer00010
Organism: Tichowtungia aerotolerans (Prokaryotes > Bacteria > Kiritimatiellota > Tichowtungia)
The steps and any description are KEGG's general ones. This genome's genes are matched to them by orthology.
Class: Metabolism > Carbohydrate metabolism

Glycolysis is the process of converting glucose into pyruvate and generating small amounts of ATP (energy) and NADH (reducing power). It is a central pathway that produces important precursor metabolites: six-carbon compounds of glucose-6P and fructose-6P and three-carbon compounds of glycerone-P, glyceraldehyde-3P, glycerate-3P, phosphoenolpyruvate, and pyruvate. Acetyl-CoA, another important precursor metabolite, is produced by oxidative decarboxylation of pyruvate. When the enzyme genes of this pathway are examined in completely sequenced genomes, the reaction steps of three-carbon compounds from glycerone-P to pyruvate form a conserved core module, which is found in almost all organisms and which sometimes contains operon structures in bacterial genomes. Gluconeogenesis is a synthesis pathway of glucose from noncarbohydrate precursors. It is essentially a reversal of glycolysis with minor variations of alternative paths.

Glycolysis (Embden-Meyerhof pathway), glucose => pyruvate (module M00001, complete in this genome):
1) alpha-D-Glucose => alpha-D-Glucose 6-phosphate. ATP + alpha-D-Glucose <=> ADP + alpha-D-Glucose 6-phosphate (R01786, EC 2.7.1.1, 2.7.1.2). Catalysed by hexokinase: GT409_08495; glucokinase: GT409_10355.
2) alpha-D-Glucose 6-phosphate <=> D-Fructose 6-phosphate (R13199, EC 5.3.1.9). Catalysed by glucose-6-phosphate isomerase: GT409_14985.
3) D-Fructose 6-phosphate => D-Fructose 1,6-bisphosphate. ATP + D-Fructose 6-phosphate <=> ADP + D-Fructose 1,6-bisphosphate (R00756, EC 2.7.1.11). Catalysed by 6-phosphofructokinase 1: GT409_06995.
4) D-Fructose 1,6-bisphosphate <=> Glycerone phosphate + D-Glyceraldehyde 3-phosphate (R01068, EC 4.1.2.13). Catalysed by fructose-bisphosphate aldolase, class II: fbaA (GT409_05620).
5) Glycerone phosphate <=> D-Glyceraldehyde 3-phosphate. D-Glyceraldehyde 3-phosphate <=> Glycerone phosphate (R01015, EC 5.3.1.1). Catalysed by triosephosphate isomerase (TIM): GT409_05270.
6) D-Glyceraldehyde 3-phosphate <=> 3-Phospho-D-glyceroyl phosphate. D-Glyceraldehyde 3-phosphate + Orthophosphate + NAD+ <=> 3-Phospho-D-glyceroyl phosphate + NADH + H+ (R01061, EC 1.2.1.12). Catalysed by glyceraldehyde 3-phosphate dehydrogenase (phosphorylating): gap (GT409_04850).
7) 3-Phospho-D-glyceroyl phosphate <=> 3-Phospho-D-glycerate. ATP + 3-Phospho-D-glycerate <=> ADP + 3-Phospho-D-glyceroyl phosphate (R01512, EC 2.7.2.3). Catalysed by phosphoglycerate kinase: pgk (GT409_07975).
8) 3-Phospho-D-glycerate <=> 2-Phospho-D-glycerate. 2-Phospho-D-glycerate <=> 3-Phospho-D-glycerate (R01518, EC 5.4.2.12). Catalysed by 2,3-bisphosphoglycerate-independent phosphoglycerate mutase: GT409_07295.
9) 2-Phospho-D-glycerate <=> Phosphoenolpyruvate. 2-Phospho-D-glycerate <=> Phosphoenolpyruvate + H2O (R00658, EC 4.2.1.11). Catalysed by enolase 1/2/3: GT409_13495.
10) Phosphoenolpyruvate => Pyruvate. ATP + Pyruvate <=> ADP + Phosphoenolpyruvate (R00200, EC 2.7.1.40). Catalysed by pyruvate kinase: pyk (GT409_06080).

Pyruvate oxidation, pyruvate => acetyl-CoA (module M00307, complete in this genome):
1) Pyruvate + Thiamin diphosphate => 2-(alpha-Hydroxyethyl)thiamine diphosphate. Pyruvate + Thiamin diphosphate <=> 2-(alpha-Hydroxyethyl)thiamine diphosphate + CO2 (R00014, EC 1.2.4.1). Catalysed by pyruvate dehydrogenase E1 component: aceE (GT409_11715).
2) 2-(alpha-Hydroxyethyl)thiamine diphosphate + Enzyme N6-(lipoyl)lysine <=> [Dihydrolipoyllysine-residue acetyltransferase] S-acetyldihydrolipoyllysine + Thiamin diphosphate (R03270, EC 1.2.4.1). Catalysed by pyruvate dehydrogenase E1 component: aceE.
3) [Dihydrolipoyllysine-residue acetyltransferase] S-acetyldihydrolipoyllysine <=> Acetyl-CoA + Enzyme N6-(dihydrolipoyl)lysine. Acetyl-CoA + Enzyme N6-(dihydrolipoyl)lysine <=> CoA + [Dihydrolipoyllysine-residue acetyltransferase] S-acetyldihydrolipoyllysine (R02569, EC 2.3.1.12). Catalysed by pyruvate dehydrogenase E2 component (dihydrolipoyllysine-residue acetyltransferase): GT409_11000, GT409_11720.
- Alternative to steps 1-3: Pyruvate => Acetyl-CoA. Pyruvate + CoA + NAD+ <=> Acetyl-CoA + CO2 + NADH + H+ (R00209, EC 1.2.1.104). Catalysed by pyruvate dehydrogenase E1 component: aceE; dihydrolipoyl dehydrogenase: lpdA (GT409_11005); pyruvate dehydrogenase E2 component (dihydrolipoyllysine-residue acetyltransferase): GT409_11000, GT409_11720. Alternatively: 2 Reduced ferredoxin + Acetyl-CoA + CO2 + 2 H+ <=> 2 Oxidized ferredoxin + Pyruvate + CoA (R01196, EC 1.2.7.1). Catalysed by pyruvate-ferredoxin/flavodoxin oxidoreductase: nifJ (GT409_09300). Alternatively: Pyruvate + CoA + Oxidized flavodoxin <=> Acetyl-CoA + CO2 + Reduced flavodoxin (R10866, EC 1.2.8.1). Catalysed by pyruvate-ferredoxin/flavodoxin oxidoreductase: nifJ.
4) Enzyme N6-(dihydrolipoyl)lysine <=> Enzyme N6-(lipoyl)lysine. Enzyme N6-(dihydrolipoyl)lysine + NAD+ <=> Enzyme N6-(lipoyl)lysine + NADH + H+ (R07618, EC 1.8.1.4). Catalysed by dihydrolipoyl dehydrogenase: lpdA.

Gluconeogenesis, oxaloacetate => fructose-6P (module M00003, partly present):
1) Oxaloacetate => Phosphoenolpyruvate. GTP + Oxaloacetate <=> GDP + Phosphoenolpyruvate + CO2 (R00431, EC 4.1.1.32). Catalysed by phosphoenolpyruvate carboxykinase (GTP): GT409_12450. Alternatively: ITP + Oxaloacetate <=> IDP + Phosphoenolpyruvate + CO2 (R00726, EC 4.1.1.32). Catalysed by phosphoenolpyruvate carboxykinase (GTP): GT409_12450.
2) Phosphoenolpyruvate <=> 2-Phospho-D-glycerate. Reaction R00658 (GT409_13495), as in step 9 of module M00001.
3) 2-Phospho-D-glycerate <=> 3-Phospho-D-glycerate. Reaction R01518 (GT409_07295), as in step 8 of module M00001.
4) 3-Phospho-D-glycerate <=> 3-Phospho-D-glyceroyl phosphate. Reaction R01512 (pgk), as in step 7 of module M00001.
5) 3-Phospho-D-glyceroyl phosphate <=> D-Glyceraldehyde 3-phosphate. Reaction R01061 (gap), as in step 6 of module M00001.
6) D-Glyceraldehyde 3-phosphate <=> Glycerone phosphate. Reaction R01015 (GT409_05270), as in step 5 of module M00001.
7) Glycerone phosphate + D-Glyceraldehyde 3-phosphate <=> D-Fructose 1,6-bisphosphate. Reaction R01068 (fbaA), as in step 4 of module M00001.
8) D-Fructose 1,6-bisphosphate => D-Fructose 6-phosphate. Reaction R00762. No gene is listed for this step.

Further reactions:
- alpha-D-Glucose <=> beta-D-Glucose (R01602, EC 5.1.3.3). Catalysed by aldose 1-epimerase: GT409_05420.
- beta-D-Glucose => beta-D-Glucose 6-phosphate. ATP + beta-D-Glucose <=> ADP + beta-D-Glucose 6-phosphate (R01600, EC 2.7.1.1, 2.7.1.2). Catalysed by hexokinase: GT409_08495; glucokinase: GT409_10355.
- alpha-D-Glucose 6-phosphate <=> beta-D-Glucose 6-phosphate (R02739, EC 5.3.1.9). Catalysed by glucose-6-phosphate isomerase: GT409_14985.
- alpha-D-Glucose 6-phosphate <=> beta-D-Fructose 6-phosphate (R02740, EC 5.3.1.9). Catalysed by glucose-6-phosphate isomerase: GT409_14985.
- D-Fructose 6-phosphate <=> D-Fructose 1,6-bisphosphate. Diphosphate + D-Fructose 6-phosphate <=> Orthophosphate + D-Fructose 1,6-bisphosphate (R00764, EC 2.7.1.90). Catalysed by diphosphate-dependent phosphofructokinase: GT409_13605.
- Pyruvate <=> Phosphoenolpyruvate. ATP + Pyruvate + Orthophosphate <=> AMP + Phosphoenolpyruvate + Diphosphate (R00206, EC 2.7.9.1). Catalysed by pyruvate, orthophosphate dikinase: GT409_02085.
- Ethanol <=> Acetaldehyde. Ethanol + NAD+ <=> Acetaldehyde + NADH + H+ (R00754, EC 1.1.1.1). Catalysed by acetaldehyde dehydrogenase / alcohol dehydrogenase: adhE (GT409_02575); alcohol dehydrogenase: GT409_15065.
- D-Glucose 1-phosphate => alpha-D-Glucose. D-Glucose 1-phosphate + H2O <=> alpha-D-Glucose + Orthophosphate (R00947, EC 3.1.3.10). Catalysed by glucose-1-phosphatase: GT409_11285.
- D-Glucose 1-phosphate <=> alpha-D-Glucose 6-phosphate (R00959, EC 5.4.2.2). Catalysed by phosphoglucomutase: GT409_09965.

Modules complete in this genome:
- Glycolysis, core module involving three-carbon compounds (M00002)
- Glycolysis (Embden-Meyerhof pathway), glucose => pyruvate (M00001)
- Pyruvate oxidation, pyruvate => acetyl-CoA (M00307)
